# Cell cycle organisation > cytokinesis > preprophase microtubule organization > TON1-TRM-PP2A (TTP) preprophase band formation complex > component TRM

Organism: Daucus carota
Source: MapMan bin assignment (PLAZA 5.0)

Genes assigned to this bin (4):
DCAR_011036, DCAR_014029, DCAR_025439, DCAR_010159

Identifier: 13.4.1.2.2
Parent bin: Cell cycle organisation > cytokinesis > preprophase microtubule organization > TON1-TRM-PP2A (TTP) preprophase band formation complex
